# Protein modification > targeting peptide maturation > endomembrane system > gamma secretase complex > component NCT

Organism: Miscanthus sinensis
Source: MapMan bin assignment (PLAZA 5.0)

Genes assigned to this bin (2):
- Misin07G490000
- Misin08G280300

Identifier: 18.11.1.5.2
Parent bin: Protein modification > targeting peptide maturation > endomembrane system > gamma secretase complex
